L-threonine biosynthesis in Meira miltonrushii

Class: Amino-acid biosynthesis. Proteins placed by automatic annotation (unreviewed entries).

Sub-pathway: L-threonine from L-aspartate
Step 2 of 5: aspartate-semialdehyde dehydrogenase (EC 1.2.1.11). Genes: FA14DRAFT_162635 (A0A316V2H8)
  L-aspartate 4-semialdehyde + phosphate + NADP(+) = 4-phospho-L-aspartate + NADPH + H(+) [RHEA:24284]
Step 3 of 5: homoserine dehydrogenase (EC 1.1.1.3). Genes: FA14DRAFT_146292 (A0A316VIF4)
  L-homoserine + NADP(+) = L-aspartate 4-semialdehyde + NADPH + H(+) [RHEA:15761]
Step 4 of 5: homoserine kinase (EC 2.7.1.39). Genes: FA14DRAFT_158893 (A0A316V126)
  L-homoserine + ATP = O-phospho-L-homoserine + ADP + H(+) [RHEA:13985]

Not placed at a step:
Other members. Genes: FA14DRAFT_161272 (A0A316VCW9)
